Pathway: DNA replication - Postia placenta
KEGG pathway ppl03030
Organism: Postia placenta (Eukaryotes > Fungi > Basidiomycetes > Agaricomycetes)
Genes are placed on KEGG's reference pathway by orthology. The organism may not use every step.
Only part of this genome's gene assignments is listed here.
Class: Genetic Information Processing > Replication and repair

Genes
- POSPLDRAFT_90864: predicted protein [K02210; EC 5.6.2.3]
- POSPLDRAFT_89221: predicted protein [K02212; EC 5.6.2.3]
- POSPLDRAFT_89301: predicted protein [K02212; EC 5.6.2.3]
- POSPLDRAFT_94476: predicted protein [K02328]
- POSPLDRAFT_102755: predicted protein [K10742; EC 5.6.2.3, 3.1.-.-]
- POSPLDRAFT_29615: predicted protein [K10754]
- POSPLDRAFT_88211: predicted protein [K10755]
- POSPLDRAFT_40870: predicted protein [K10756]
